Protein biosynthesis > organelle machinery > mitochondrial ribosome > small ribosomal subunit proteome > component mtRPS3
Lotus japonicus, MapMan bin assignment (PLAZA 5.0)

Identifier: 17.7.1.2.2
Parent bin: Protein biosynthesis > organelle machinery > mitochondrial ribosome > small ribosomal subunit proteome

Genes assigned to this bin (1):
- LjContig00315g0000313
